# S-Adenosyl-L-Methionine Biosynthesis (SMP0434776)

Organism: Escherichia coli (strain 55989 / EAEC)
Category: Metabolite Pathway / Metabolic
Propagated by homology from SMP0000857

## Summary
S-adenosyl-L-methionine biosynthesis(SAM) is synthesized in the cytosol of the cell from L-methionine and ATP. This reaction is catalyzed by methionine adenosyltransferase. L methione is taken up from the environment through a complex reaction coupled transport and then proceeds too synthesize the s adenosylmethionine through a adenosylmethionine synthase. S-adenosylmethionine then interacts with a hydrogen ion through an adenosylmethionine decarboxylase resulting in a carbon dioxide and a S-adenosyl 3-methioninamine. This compound interacts with a putrescine through a spermidine synthase resulting in a spermidine, a hydrogen ion and a S-methyl-5'-thioadenosine. The latter compound is degraded by interacting with a water molecule through a 5' methylthioadenosine nucleosidase resulting in an adenine and a S-methylthioribose which is then release into the environment

## Reactions among these elements
1. 5'-S-methyl-5'-thioadenosine + Water => 5-Methylthioribose + Adenine; catalysed by 5'-methylthioadenosine/S-adenosylhomocysteine nucleosidase

## Proteins
Major outer membrane lipoprotein Lpp;  5'-methylthioadenosine/S-adenosylhomocysteine nucleosidase; Multifunctional CCA protein; D-methionine transport system permease protein metI

## Genes in the diagram
lpp, EC55989_0223, mtnN, speG, cca, metI, nlpA, yecC

## Compounds and other labels in the diagram
5'-S-methyl-5'-thioadenosine; 5-Methylthioribose; Acetyl-CoA; Adenine; Adenosine diphosphate; Adenosine triphosphate; Carbon dioxide; Coenzyme A; Hydrogen Ion; L-Methionine; Magnesium; N8-Acetylspermidine; Phosphate; Protein; Putrescine; Pyrophosphate; Pyruvic acid; S-Adenosylmethioninamine; S-Adenosylmethionine; Spermidine; Water